Protein translocation > chloroplast > inner envelope TIC translocation system > TOC-TIC interconnecting protein (Tic236)
Cardamine hirsuta, MapMan bin assignment (PLAZA 5.0)

Identifier: 23.1.3.7
Parent bin: Protein translocation > chloroplast > inner envelope TIC translocation system

Genes assigned to this bin (1):
- CARHR115590
